Organism: Bacillus infantis NRRL B-14911. Proteins placed by automatic annotation (unreviewed entries).

Other members. Genes: N288_23945 (U5LFH6)

Pathway: butanoate metabolism (lipid metabolism) in Bacillus infantis NRRL B-14911.
